Solute transport > carrier-mediated transport > choline transporter (CHER/CTL1)
Populus trichocarpa, MapMan bin assignment (PLAZA 5.0)

Identifier: 24.2.25
Parent bin: Solute transport > carrier-mediated transport

Genes assigned to this bin (1):
- LOC7460829 (choline transporter protein 1)
